Organism: Dianthus caryophyllus
Source: CarnationCyc enzyme list, placed on PMN pathways by enzyme name (computationally predicted pathway/genome database)

Steps:
1. 2 H2O + UTP => 2 H+ + 2 phosphate + UMP (EC 3.6.1.5)
   no enzyme is linked to this step in the database
2. UMP + H2O => uridine + phosphate (EC 3.1.3.5)
   no enzyme is linked to this step in the database
3. 2 H2O + CTP => 2 H+ + 2 phosphate + CMP (EC 3.6.1.5)
   no enzyme is linked to this step in the database
4. CMP + H2O => cytidine + phosphate (EC 3.1.3.91, 3.1.3.5)
   enzyme: CMP phosphatase, encoded by DCA26308
5. ATP + UTP + L-glutamine + H2O => 2 H+ + ADP + phosphate + CTP + L-glutamate (EC 6.3.4.2)
   enzyme: CTP synthetase, encoded by DCA613, DCA26719, DCA26721, DCA44958, DCA10105, DCA9731, DCA42975, DCA49498

Genes (9): DCA26308, DCA613, DCA26719, DCA26721, DCA44958, DCA10105, DCA9731, DCA42975, DCA49498

Pathway name: UTP and CTP dephosphorylation I

Identifier: PWY-7185
Synonyms: pyrimidine nucleotides dephosphorylation
Pathway class: UTP and CTP Dephosphorylation
Linked pathways: UTP -> superpathway of pyrimidine ribonucleotides de novo biosynthesis
Evidence in the reference record: computational

Summary (from the reference record of this pathway):
General Background The de novo pathway of pyrimidine nucleotide synthesis produces only the uridine ribonucleotide UMP. All other ribo- and deoxyribonucleotides have to be derived from that nucleotide. Neither UMP nor UDP can be directly converted to CMP or CDP, respectively. The only uridine-based nucleotide that can be converted to a cytidine-based nucleotide is the triphosphate form UTP. Thus the conversion of uridine-based nucleotides to cytidine-based nucleotides involves the phosphorylation of the de novo-synthesized UMP to UTP and its conversion to CTP (see UTP and CTP de novo biosynthesis). Since the mono- and diphosphate forms are essential for protein and lipid glycosylation reactions (for example, in compounds such as CDP-glycerol and CMP-3-deoxy-β-D-manno-octulosonate), nucleotide triphosphates need to be dephosphorylated to the mono- and diphosphate forms. There are many enzymes that catalyze phosphorylation, dephosphorylation, and amination of pyrimidine nucleotides, and these enzymes are often restricted to specific taxonomic groups. Thus, several pathway variants exist in MetaCyc to describe these transformations. About This Pathway This pathway is predicted to occur only in eukaryotes and thermophilic bacteria and archaea, since one of its key enzymes, EC 3.6.1.15, nucleoside-triphosphatase, is not present in mesophilic bacteria (note that in this pathway display, the reactions of this enzyme are actually labeled as [EC 3.6.1.5]). This enzyme removes the terminal phosphate group from nucleoside triphosphates, generating the corresponding diphophates. Even though the enzymes EC 6.3.4.2, CTP synthase (glutamine hydrolysing), CTP synthase, and EC 3.1.3.5, 5′-nucleotidase, 5′-nucleotidase, have not been studied in plants at this time, they are predicted to function in them [PMID 16669783].
